Pathway: Pantothenate and CoA biosynthesis - Umezawaea sp. Da 62-37
KEGG pathway ume00770
Organism: Umezawaea sp. Da 62-37 (Prokaryotes > Bacteria > Actinomycetota > Umezawaea)
Projected from a reference pathway through KEGG orthologs, so not all of it need apply to this organism.
Class: Metabolism > Metabolism of cofactors and vitamins

Pantothenate biosynthesis, valine/L-aspartate => pantothenate (module M00119, complete in this genome)
Step 1: L-Valine <=> 3-Methyl-2-oxobutanoic acid. L-Valine + 2-Oxoglutarate <=> 3-Methyl-2-oxobutanoic acid + L-Glutamate (R01214, EC 2.6.1.42). Catalysed by branched-chain amino acid aminotransferase: RM788_35845, RM788_43450.
Step 2: 3-Methyl-2-oxobutanoic acid => 2-Dehydropantoate. 5,10-Methylenetetrahydrofolate + 3-Methyl-2-oxobutanoic acid + H2O <=> Tetrahydrofolate + 2-Dehydropantoate (R01226, EC 2.1.2.11). Catalysed by 3-methyl-2-oxobutanoate hydroxymethyltransferase: panB (RM788_30600).
Step 3: 2-Dehydropantoate <=> (R)-Pantoate. (R)-Pantoate + NADP+ <=> 2-Dehydropantoate + NADPH + H+ (R02472, EC 1.1.1.169). Catalysed by 2-dehydropantoate 2-reductase: RM788_05495, RM788_07000, RM788_09180, RM788_46725.
Step 4: New starting compound: L-Aspartate => beta-Alanine. L-Aspartate <=> beta-Alanine + CO2 (R00489, EC 4.1.1.11). Catalysed by aspartate 1-decarboxylase: RM788_27045, RM788_45475.
Step 5: (R)-Pantoate + beta-Alanine => Pantothenate. ATP + (R)-Pantoate + beta-Alanine <=> AMP + Diphosphate + Pantothenate (R02473, EC 6.3.2.1). Catalysed by pantoate--beta-alanine ligase: panC (RM788_27040).

Coenzyme A biosynthesis, pantothenate => CoA (module M00120, complete in this genome)
Step 1: Pantothenate => D-4'-Phosphopantothenate. ATP + Pantothenate <=> ADP + D-4'-Phosphopantothenate (R03018, EC 2.7.1.33). Catalysed by type III pantothenate kinase: RM788_27050.
Step 2: D-4'-Phosphopantothenate => (R)-4'-Phosphopantothenoyl-L-cysteine. CTP + D-4'-Phosphopantothenate + L-Cysteine <=> CMP + Diphosphate + (R)-4'-Phosphopantothenoyl-L-cysteine (R04231, EC 6.3.2.5). Catalysed by phosphopantothenoylcysteine decarboxylase / phosphopantothenate---cysteine ligase: coaBC (RM788_39495).
Step 3: (R)-4'-Phosphopantothenoyl-L-cysteine => Pantetheine 4'-phosphate. (R)-4'-Phosphopantothenoyl-L-cysteine <=> Pantetheine 4'-phosphate + CO2 (R03269, EC 4.1.1.36). Catalysed by phosphopantothenoylcysteine decarboxylase / phosphopantothenate---cysteine ligase: coaBC.
Step 4: Pantetheine 4'-phosphate <=> Dephospho-CoA. ATP + Pantetheine 4'-phosphate <=> Diphosphate + Dephospho-CoA (R03035, EC 2.7.7.3). Catalysed by pantetheine-phosphate adenylyltransferase: coaD (RM788_17085).
Step 5: Dephospho-CoA => CoA. ATP + Dephospho-CoA <=> ADP + CoA (R00130, EC 2.7.1.24). Catalysed by dephospho-CoA kinase: coaE (RM788_14915).

Further reactions
* 3-Aminopropanal => beta-Alanine. 3-Aminopropanal + NAD+ + H2O <=> beta-Alanine + NADH + H+ (R00904, EC 1.2.1.3). Catalysed by aldehyde dehydrogenase (NAD+): RM788_21165.
* CoA + Apo-[acyl-carrier protein] => Acyl-carrier protein + Adenosine 3',5'-bisphosphate. CoA + Apo-[acyl-carrier protein] <=> Adenosine 3',5'-bisphosphate + Acyl-carrier protein (R01625, EC 2.7.8.7, 2.7.8.-). Catalysed by holo-[acyl-carrier protein] synthase: acpS (RM788_32430); enterobactin synthetase component D / holo-[acyl-carrier protein] synthase: RM788_39190; 4'-phosphopantetheinyl transferase: RM788_44495.
* Acyl-carrier protein => Pantetheine 4'-phosphate + Apo-[acyl-carrier protein]. Acyl-carrier protein + H2O <=> Pantetheine 4'-phosphate + Apo-[acyl-carrier protein] (R01623, EC 3.1.4.14). Catalysed by [acyl-carrier-protein] phosphodiesterase: RM788_39195.
* Pyruvate => (S)-2-Acetolactate. (S)-2-Acetolactate + CO2 <=> 2 Pyruvate (R00226, EC 2.2.1.6). Catalysed by acetolactate synthase I/II/III large subunit: RM788_13935, RM788_15070, RM788_17360; acetolactate synthase I/III small subunit: ilvN (RM788_17355).
* (S)-2-Acetolactate => (R)-2,3-Dihydroxy-3-methylbutanoate. (R)-2,3-Dihydroxy-3-methylbutanoate + NADP+ <=> (S)-2-Acetolactate + NADPH + H+ (R04439, EC 1.1.1.86). Catalysed by ketol-acid reductoisomerase: ilvC (RM788_17350).
* (R)-2,3-Dihydroxy-3-methylbutanoate => 3-Methyl-2-oxobutanoic acid. (R)-2,3-Dihydroxy-3-methylbutanoate <=> 3-Methyl-2-oxobutanoic acid + H2O (R04441, EC 4.2.1.9). Catalysed by dihydroxy-acid dehydratase: ilvD (RM788_09750), ilvD (RM788_17375).
* 5,6-Dihydrouracil => 3-Ureidopropionate. 5,6-Dihydrouracil + H2O <=> 3-Ureidopropionate (R02269, EC 3.5.2.2). Catalysed by dihydropyrimidinase: hydA (RM788_11065).
* 3-Ureidopropionate => beta-Alanine. 3-Ureidopropionate + H2O <=> beta-Alanine + CO2 + Ammonia (R00905, EC 3.5.1.6). Catalysed by beta-ureidopropionase: RM788_11060; beta-ureidopropionase / N-carbamoyl-L-amino-acid hydrolase: RM788_04555, RM788_20300.
* Pantetheine => Pantetheine 4'-phosphate. ATP + Pantetheine <=> ADP + Pantetheine 4'-phosphate (R02971, EC 2.7.1.33). Catalysed by type III pantothenate kinase: RM788_27050.
* N-((R)-Pantothenoyl)-L-cysteine => (R)-4'-Phosphopantothenoyl-L-cysteine. ATP + N-((R)-Pantothenoyl)-L-cysteine <=> ADP + (R)-4'-Phosphopantothenoyl-L-cysteine (R04391, EC 2.7.1.33). Catalysed by type III pantothenate kinase: RM788_27050.

Modules complete in this genome
* Valine/isoleucine biosynthesis, pyruvate => valine / 2-oxobutanoate => isoleucine (M00019)
* Pantothenate biosynthesis, valine/L-aspartate => pantothenate (M00119)
* Coenzyme A biosynthesis, pantothenate => CoA (M00120)
